Threonine and Lysine Metabolism in Tessaracoccus flavus RP1T
Subsystem of EMBL GEMs Tessaracoccus flavus RP1T, a genome-scale metabolic model of Tessaracoccus flavus RP1T. It holds 13 reactions and 16 genes.
The model file names no subsystems; reactions are grouped by the subsystem or pathway that their identifiers have in BiGG, VMH, KEGG or MetaCyc, so a group may be only a fragment of its pathway.

1. Aspartate kinase, EC 2.7.2.4
   L-Aspartate + ATP <=> 4-Phospho-L-aspartate + ADP  (cytosol)
   Genes: WP_077343659.1

2. Aspartate-semialdehyde dehydrogenase, EC 1.2.1.11
   L-Aspartate 4-semialdehyde + NADP+ + Phosphate <=> 4-Phospho-L-aspartate + H+ + NADPH  (cytosol)
   Genes: WP_077339946.1

3. L-allo-threonine dehydrogenase, EC 1.1.1.381
   L-Allo-threonine + NADP+ <=> L-2-Amino-3-oxobutanoate + H+ + NADPH  (cytosol)
   Genes: WP_077339964.1

4. Homoserine dehydrogenase (NADPH), EC 1.1.1.3
   L-Homoserine + NADP+ <=> L-Aspartate 4-semialdehyde + H+ + NADPH  (cytosol)
   Genes: WP_077341749.1

5. Dihydrodipicolinate synthase
   L-Aspartate 4-semialdehyde + Pyruvate => 2,3-Dihydrodipicolinate + H+ + 2 H2O  (cytosol)
   Genes: WP_077342848.1 or WP_077343712.1

6. Dihydrodipicolinate reductase (NADPH), EC 1.3.1.26
   2,3-Dihydrodipicolinate + H+ + NADPH => NADP+ + 2,3,4,5-Tetrahydrodipicolinate  (cytosol)
   Genes: WP_077344206.1

7. Tetrahydrodipicolinate succinylase, EC 2.3.1.117
   H2O + Succinyl-CoA + 2,3,4,5-Tetrahydrodipicolinate => CoA + N-Succinyl-2-L-amino-6-oxoheptanedioate  (cytosol)
   Genes: WP_077342868.1 or WP_077343948.1

8. Succinyldiaminopimelate transaminase, EC 2.6.1.17
   2-Oxoglutarate + N-Succinyl-LL-2,6-diaminoheptanedioate <=> L-Glutamate + N-Succinyl-2-L-amino-6-oxoheptanedioate  (cytosol)
   Genes: WP_077342885.1

9. Homoserine kinase, EC 2.7.1.39
   ATP + L-Homoserine => ADP + H+ + O-Phospho-L-homoserine  (cytosol)
   Genes: WP_077341747.1

10. Threonine synthase, EC 4.2.3.1
   H2O + O-Phospho-L-homoserine => Phosphate + L-Threonine  (cytosol)
   Genes: WP_077343624.1

11. Succinyl-diaminopimelate desuccinylase, EC 3.5.1.18
   H2O + N-Succinyl-LL-2,6-diaminoheptanedioate => LL-2,6-Diaminoheptanedioate + Succinate  (cytosol)
   Genes: WP_077342860.1

12. Diaminopimelate epimerase, EC 5.1.1.7
   LL-2,6-Diaminoheptanedioate <=> Meso-2,6-Diaminoheptanedioate  (cytosol)
   Genes: WP_077341852.1

13. Diaminopimelate decarboxylase, EC 4.1.1.20
   Meso-2,6-Diaminoheptanedioate + H+ => CO2 + L-Lysine  (cytosol)
   Genes: WP_077340540.1 or WP_077341751.1

Genes: WP_077339946.1, WP_077343659.1, WP_077339964.1, WP_077340540.1, WP_077341751.1, WP_077341852.1, WP_077344206.1, WP_077342848.1, WP_077343712.1, WP_077341749.1, WP_077341747.1, WP_077342860.1, WP_077342885.1, WP_077342868.1, WP_077343948.1, WP_077343624.1